External stimuli response > pathogen > pattern-triggered immunity (PTI) network > nematode elicitor response
Populus trichocarpa, MapMan bin assignment (PLAZA 5.0)

Identifier: 26.9.1.3
Parent bin: External stimuli response > pathogen > pattern-triggered immunity (PTI) network
Child terms with annotated genes: External stimuli response > pathogen > pattern-triggered immunity (PTI) network > nematode elicitor response > receptor protein kinase (NILR) (2)

External stimuli response > pathogen > pattern-triggered immunity (PTI) network > nematode elicitor response > receptor protein kinase (NILR) (2):
LOC18105784, LOC7487132
